Lysine degradation - Subtercola endophyticus
KEGG pathway suba00310
Organism: Subtercola endophyticus (Prokaryotes > Bacteria > Actinomycetota > Subtercola)
Genes are placed on KEGG's reference pathway by orthology. The organism may not use every step.
Class: Metabolism > Amino acid metabolism

[Reactions]
5-Aminopentanoate <=> 5-Oxopentanoate. 5-Aminopentanoate + 2-Oxoglutarate <=> 5-Oxopentanoate + L-Glutamate (R02274, EC 2.6.1.48). Catalysed by 4-aminobutyrate aminotransferase / (S)-3-amino-2-methylpropionate transaminase / 5-aminovalerate transaminase: gabT (LQ955_04655), LQ955_18765.
5-Oxopentanoate <=> Glutarate. 5-Oxopentanoate + NAD+ + H2O <=> Glutarate + NADH + H+ (R02401, EC 1.2.1.20). Catalysed by succinate-semialdehyde dehydrogenase / glutarate-semialdehyde dehydrogenase: LQ955_14385, LQ955_16720, LQ955_17565, LQ955_17690, LQ955_17890.
Glutaryl-CoA => Crotonoyl-CoA. Glutaryl-CoA + Electron-transferring flavoprotein <=> Crotonoyl-CoA + Reduced electron-transferring flavoprotein + CO2 (R02488, EC 1.3.8.6). Catalysed by glutaryl-CoA dehydrogenase: LQ955_10665, LQ955_11810, LQ955_19980.
Crotonoyl-CoA => (S)-3-Hydroxybutanoyl-CoA. (S)-3-Hydroxybutanoyl-CoA <=> Crotonoyl-CoA + H2O (R03026, EC 4.2.1.17). Catalysed by enoyl-CoA hydratase: LQ955_14030.
Acetoacetyl-CoA => Acetyl-CoA. 2 Acetyl-CoA <=> CoA + Acetoacetyl-CoA (R00238, EC 2.3.1.9). Catalysed by acetyl-CoA C-acetyltransferase: LQ955_10670, LQ955_14055, LQ955_14945, LQ955_15065.
Enzyme N6-(dihydrolipoyl)lysine => Enzyme N6-(lipoyl)lysine. Enzyme N6-(dihydrolipoyl)lysine + NAD+ <=> Enzyme N6-(lipoyl)lysine + NADH + H+ (R07618, EC 1.8.1.4). Catalysed by dihydrolipoyl dehydrogenase: lpdA (LQ955_03310), lpdA (LQ955_05495).
4-Trimethylammoniobutanal => 4-Trimethylammoniobutanoate. 4-Trimethylammoniobutanal + NAD+ + H2O <=> 4-Trimethylammoniobutanoate + NADH + H+ (R03283, EC 1.2.1.3). Catalysed by aldehyde dehydrogenase (NAD+): LQ955_04825, LQ955_04965, LQ955_13970, LQ955_13975, LQ955_17050, LQ955_17470.
